Organism: Pseudidiomarina atlantica. Proteins placed by automatic annotation (unreviewed entries).

Sub-pathway: 2-amino-4-hydroxy-6-hydroxymethyl-7,8-dihydropteridine diphosphate from 7,8-dihydroneopterin triphosphate
Step 3 of 4: dihydroneopterin aldolase (EC 4.1.2.25); 7,8-dihydroneopterin epimerase (EC 5.1.99.8). Genes: IDAT_07005 (A0A094IPA1)
  7,8-dihydroneopterin = 6-hydroxymethyl-7,8-dihydropterin + glycolaldehyde [RHEA:10540]
  7,8-dihydroneopterin = 7,8-dihydromonapterin [RHEA:45328]

Sub-pathway: 7,8-dihydrofolate from 2-amino-4-hydroxy-6-hydroxymethyl-7,8-dihydropteridine diphosphate and 4-aminobenzoate
Step 1 of 2: dihydropteroate synthase (EC 2.5.1.15). Genes: folP (IDAT_08090, A0A094IS71)
  (7,8-dihydropterin-6-yl)methyl diphosphate + 4-aminobenzoate = 7,8-dihydropteroate + diphosphate [RHEA:19949]
Step 2 of 2: tetrahydrofolate synthase (EC 6.3.2.17); dihydrofolate synthase (EC 6.3.2.12). Genes: IDAT_08420 (A0A094INN7)
  (6S)-5,6,7,8-tetrahydrofolyl-(gamma-L-Glu)(n) + L-glutamate + ATP = (6S)-5,6,7,8-tetrahydrofolyl-(gamma-L-Glu)(n+1) + ADP + phosphate + H(+) [RHEA:10580]
  7,8-dihydropteroate + L-glutamate + ATP = 7,8-dihydrofolate + ADP + phosphate + H(+) [RHEA:23584]
  10-formyltetrahydrofolyl-(gamma-L-Glu)(n) + L-glutamate + ATP = 10-formyltetrahydrofolyl-(gamma-L-Glu)(n+1) + ADP + phosphate + H(+) [RHEA:51904]
  (6R)-5,10-methylenetetrahydrofolyl-(gamma-L-Glu)(n) + L-glutamate + ATP = (6R)-5,10-methylenetetrahydrofolyl-(gamma-L-Glu)(n+1) + ADP + phosphate + H(+) [RHEA:51912]

Sub-pathway: 5,6,7,8-tetrahydrofolate from 7,8-dihydrofolate
Step 1 of 1: dihydrofolate reductase (EC 1.5.1.3). Genes: IDAT_05280 (A0A094IT99)
  (6S)-5,6,7,8-tetrahydrofolate + NADP(+) = 7,8-dihydrofolate + NADPH + H(+) [RHEA:15009]

Not placed at a step:
Other members. Genes: IDAT_09455 (A0A094IN26), IDAT_07000 (A0A094J8M6)

Pathway: tetrahydrofolate biosynthesis (cofactor biosynthesis) in Pseudidiomarina atlantica.
